Glycerophospholipid metabolism in Mesorhizobium alhagi CCNWXJ12-2

Class: Membrane lipid metabolism. Proteins placed by automatic annotation (unreviewed entries).

Member: glycerol-3-phosphate dehydrogenase [NAD(P)(+)] (EC 1.1.1.94); glycerol-3-phosphate dehydrogenase (NAD(+)) (EC 1.1.1.8). Genes: gpsA (MAXJ12_04819, H0HLF3)
  sn-glycerol 3-phosphate + NAD(+) = dihydroxyacetone phosphate + NADH + H(+) [RHEA:11092]
  sn-glycerol 3-phosphate + NADP(+) = dihydroxyacetone phosphate + NADPH + H(+) [RHEA:11096]
